L-lysine degradation via saccharopine pathway in Bartonella clarridgeiae 73

Class: Amino-acid degradation. Proteins placed by automatic annotation (unreviewed entries).

Sub-pathway: glutaryl-CoA from L-lysine
Step 6 of 6: dihydrolipoyllysine-residue succinyltransferase (EC 2.3.1.61). Genes: sucB (BARCL_1377, E6YJL1)
  N(6)-[(R)-dihydrolipoyl]-L-lysyl-[protein] + succinyl-CoA = N(6)-[(R)-S(8)-succinyldihydrolipoyl]-L-lysyl-[protein] + CoA [RHEA:15213]
